Biotin metabolism in Polaromonas sp. JS666
Subsystem of KBase model GCF_000013865.1, a genome-scale metabolic model of Polaromonas sp. JS666. It holds 3 reactions and 7 genes.
The model file names no subsystems; reactions are grouped by the subsystem or pathway that their identifiers have in BiGG, VMH, KEGG or MetaCyc, so a group may be only a fragment of its pathway.

1. 6-Carboxyhexanoyl-CoA:L-alanine C-carboxyhexanoyltransferase (decarboxylating) (rxn02297_c0), EC 2.3.1.47
   L-Alanine + H+ + Pimeloyl-CoA => CoA + CO2 + 8-Amino-7-oxononanoate  (cytosol)
   Genes: BPRO_RS07840 and BPRO_RS04425 and BPRO_RS20220

2. S-Adenosyl-L-methionine:8-amino-7-oxononanoate aminotransferase (rxn02312_c0), EC 2.6.1.62
   S-Adenosyl-L-methionine + 8-Amino-7-oxononanoate <=> 7-8-Diaminononanoate + S-Adenosyl-4-methylthio-2-oxobutanoate  (cytosol)
   Genes: BPRO_RS02090 and BPRO_RS04435 and BPRO_RS00260

3. 7,8-Diaminononanoate:carbon-dioxide cyclo-ligase (rxn02277_c0), EC 6.3.3.3
   ATP + CO2 + 7-8-Diaminononanoate => ADP + Phosphate + 3 H+ + Dethiobiotin  (cytosol)
   Genes: BPRO_RS04430

Genes: BPRO_RS02090, BPRO_RS04435, BPRO_RS00260, BPRO_RS04430, BPRO_RS07840, BPRO_RS04425, BPRO_RS20220